Glycine biosynthesis in Amazonocrinis nigriterrae CENA67

Class: Amino-acid biosynthesis. Proteins placed by automatic annotation (unreviewed entries).

Sub-pathway: glycine from L-serine
Step 1 of 1: glycine hydroxymethyltransferase (EC 2.1.2.1). Genes: glyA (I8748_07870, A0A8J7HM00)
  (6R)-5,10-methylene-5,6,7,8-tetrahydrofolate + glycine + H2O = (6S)-5,6,7,8-tetrahydrofolate + L-serine [RHEA:15481]
